Organism: Junco hyemalis. Proteins placed by automatic annotation (unreviewed entries).

Member: glycogen(starch) synthase (EC 2.4.1.11). Genes: ENSJHYG00000010011.1 (A0A8C5J2H2)
  [(1->4)-alpha-D-glucosyl](n) + UDP-alpha-D-glucose = [(1->4)-alpha-D-glucosyl](n+1) + UDP + H(+) [RHEA:18549]
Member: UTP--glucose-1-phosphate uridylyltransferase (EC 2.7.7.9). Genes: ENSJHYG00000002274.1 (A0A8C5IDG5)
  alpha-D-glucose 1-phosphate + UTP + H(+) = UDP-alpha-D-glucose + diphosphate [RHEA:19889]

Pathway: glycogen biosynthesis (glycan biosynthesis) in Junco hyemalis.
